# Cationic antimicrobial peptide (CAMP) resistance - Nocardioides bizhenqiangii
KEGG pathway nbi01503
Organism: Nocardioides bizhenqiangii (Prokaryotes > Bacteria > Actinomycetota > Nocardioides)
Genes are placed on KEGG's reference pathway by orthology. The organism may not use every step.
Only part of this genome's gene assignments is listed here.
Class: Human Diseases > Drug resistance: antimicrobial

[Genes]
  SHK19_18310: N-acetylmuramoyl-L-alanine amidase [K01448; EC 3.5.1.28]
  SHK19_00115: peptidylprolyl isomerase [K03767; EC 5.2.1.8]
